Fatty acid beta-oxidation in Brachybacterium faecium DSM 4810

Class: Lipid metabolism. Proteins placed by automatic annotation (unreviewed entries).

Member: 3-hydroxyacyl-CoA dehydrogenase (EC 1.1.1.35). Genes: Bfae_30150 (C7MAA6)
  a (3S)-3-hydroxyacyl-CoA + NAD(+) = a 3-oxoacyl-CoA + NADH + H(+) [RHEA:22432]
